EMBL GEMs Pseudothermotoga thermarum DSM 5069: Methionine Metabolism
Organism: Pseudothermotoga thermarum DSM 5069
12 reactions and 9 genes.
The model file names no subsystems; reactions are grouped by the subsystem or pathway that their identifiers have in BiGG, VMH, KEGG or MetaCyc, so a group may be only a fragment of its pathway.

reaction | equation | compartment | EC | gene rule | PMID
AHCi: Adenosylhomocysteinase | S-Adenosyl-L-homocysteine + H2O <-> Adenosine + L-Homocysteine | cytosol | 3.3.1.1 | WP_013931827.1 | -
METS: Methionine synthase | 5-Methyltetrahydrofolate + L-Homocysteine -> H+ + L-Methionine + 5,6,7,8-Tetrahydrofolate | cytosol | 2.1.1.13 | WP_013931843.1 or WP_013931844.1 | -
METAT: Methionine adenosyltransferase | ATP + H2O + L-Methionine -> S-Adenosyl-L-methionine + Phosphate + Diphosphate | cytosol | 2.5.1.6 | WP_013931936.1 | -
METOX2s: Methionine oxidation 2 (spontaneous) | Hydrogen peroxide + L-Methionine -> H2O + L-methionine-R-sulfoxide | cytosol | - | none (spontaneous) | -
METSOXR2: L-methionine-R-sulfoxide reductase | L-methionine-R-sulfoxide + Reduced thioredoxin -> H2O + L-Methionine + Oxidized thioredoxin | cytosol | 1.8.4.14 | - | -
AHCYSNS: S-adenosylhomocysteine nucleosidase | S-Adenosyl-L-homocysteine + H2O -> Adenine + S-Ribosyl-L-homocysteine | cytosol | 3.2.2.9 | WP_013932213.1 | -
HSERTA: Homoserine O trans acetylase | Acetyl-CoA + L-Homoserine <-> Coenzyme A + O Acetyl L homoserine | cytosol | 2.3.1.31 | WP_013931380.1 or WP_013931572.1 or WP_013931575.1 | -
AHSERL2: O acetylhomoserine  thiol  lyase | Hydrogen sulfide + O Acetyl L homoserine -> Acetate + H+ + L-Homocysteine | cytosol | 2.5.1.49 | WP_013931572.1 | -
HSST: Homoserine O-succinyltransferase | L-Homoserine + Succinyl-CoA -> Coenzyme A + O-Succinyl-L-homoserine | cytosol | 2.3.1.46 | WP_013931575.1 | -
SHSL1: O-succinylhomoserine lyase (L-cysteine) | L-Cysteine + O-Succinyl-L-homoserine -> L-Cystathionine + H+ + Succinate | cytosol | 2.5.1.48 | WP_013931572.1 | -
CYSTL: Cystathionine b-lyase | L-Cystathionine + H2O -> L-Homocysteine + Ammonium + Pyruvate | cytosol | 4.4.1.8 | WP_013932773.1 | -
SHSL2r: O-succinylhomoserine lyase (H2S) | Hydrogen sulfide + O-Succinyl-L-homoserine -> H+ + L-Homocysteine + Succinate | cytosol | 2.5.1.48 | WP_013931572.1 | -